Pantothenate and CoA biosynthesis - Anser brachyrhynchus (Pink-footed goose)
KEGG pathway abrc00770
Organism: Anser brachyrhynchus (Pink-footed goose)
The steps and any description are KEGG's general ones. This genome's genes are matched to them by orthology.
Only part of this genome's gene assignments is listed here.
Class: Metabolism > Metabolism of cofactors and vitamins

## Reactions
  (R)-4'-Phosphopantothenoyl-L-cysteine => Pantetheine 4'-phosphate. (R)-4'-Phosphopantothenoyl-L-cysteine <=> Pantetheine 4'-phosphate + CO2 (R03269, EC 4.1.1.36). Catalysed by phosphopantothenoylcysteine decarboxylase: PPCDC (308201062).
  Pantetheine 4'-phosphate <=> Dephospho-CoA. Dephospho-CoA + H2O <=> Pantetheine 4'-phosphate + AMP (R03036, EC 3.6.1.9). Catalysed by ectonucleotide pyrophosphatase/phosphodiesterase family member 1/3: ENPP1 (308191459), ENPP3 (308191460).
  3-Ureidopropionate => beta-Alanine. 3-Ureidopropionate + H2O <=> beta-Alanine + CO2 + Ammonia (R00905, EC 3.5.1.6). Catalysed by beta-ureidopropionase: UPB1 (308179614).
  Pantetheine => Pantothenate. Pantetheine + H2O <=> Pantothenate + Cysteamine (R02973, EC 3.5.1.92). Catalysed by pantetheine hydrolase: LOC308191711 (308191711).
